MapMan bin: Multi-process regulation > circadian clock system > evening element regulation > Evening Complex (EC) > component ELF3
Species: Brachypodium distachyon
Database: MapMan bin assignment (PLAZA 5.0)
Identifier: 27.1.6.3.2
Parent bin: Multi-process regulation > circadian clock system > evening element regulation > Evening Complex (EC)

Genes assigned to this bin (1):
- LOC100838991 (ELF3-like protein 2)
